One subsystem of Minicystis-rosea (paromita98/RECONSTRUCTION-OF-GENOME-SCALE-METABOLIC-MODEL), a genome-scale metabolic model of Minicystis rosea: 18 reactions and 8 genes.

reaction | equation | compartment | EC | gene rule | PMID
4-Hydroxybenzaldehyde:NADP+ oxidoreductase | H2O + NADP + p-Hydroxybenzaldehyde <-> 2 H+ + NADPH + 4-Hydroxybenzoate | cytosol | 1.2.1.7 | NZ_CP016211_1_2847143_2848453 | -
Aromatic alcohol:NAD+ oxidoreductase | NAD + Phenylcarbinol <-> H+ + NADH + Benzaldehyde | cytosol | 1.1.1.90 | NZ_CP016211_1_13302385_13303479 | -
benzaldehyde:NADP+ oxidoreductase | H2O + NADP + Benzaldehyde <-> 2 H+ + NADPH + Benzoate | cytosol | 1.2.1.7 | NZ_CP016211_1_2847143_2848453 | -
cyclohexanol:NAD+ oxidoreductase | H+ + NADH + Cyclohexanone <-> NAD + Hexalin | cytosol | 1.1.1.90 | NZ_CP016211_1_13302385_13303479 | -
Phenylethylalcohol:NAD+ oxidoreductase | NAD + 2-phenylethanol <-> H+ + NADH + alpha-Tolualdehyde | cytosol | 1.1.1.90 | NZ_CP016211_1_3667514_3666414 | -
Gentisate:oxygen 1,2-oxidoreductase (decyclizing) | O2 + Gentisate -> H+ + Maleylpyruvate | cytosol | 1.13.11.4 | - | -
(R)-2-Methylmalate hydro-lyase | D-Citramalate <-> H2O + Citraconate | cytosol | 4.2.1.35 | NZ_CP016211_1_10912864_10911485 | -
4-Hydroxyphenylethanol:NAD+ oxidoreductase | NAD + Tyrosol <-> H+ + NADH + 4-Hydroxyphenylacetaldehyde | cytosol | 1.1.1.90 | NZ_CP016211_1_3667514_3666414 | -
p-Cumic alcohol:NAD+ oxidoreductase | NAD + p-Cumic alcohol <-> H+ + NADH + Cuminaldehyde | cytosol | 1.1.1.90 | NZ_CP016211_1_13302385_13303479 | -
4-Methylbenzyl alcohol:NAD+ oxidoreductase | NAD + 4-Tolylcarbinol <-> H+ + NADH + p-Tolualdehyde | cytosol | 1.1.1.90 | NZ_CP016211_1_13302385_13303479 | -
p-Methylbenzaldehyde:NADP+ oxidoreductase | H2O + NADP + p-Tolualdehyde <-> 2 H+ + NADPH + Toluate | cytosol | 1.2.1.7 | NZ_CP016211_1_15299171_15297720 or NZ_CP016211_1_15517310_15515865 or NZ_CP016211_1_2847143_2848453 or NZ_CP016211_1_3965251_3966504 or NZ_CP016211_1_6107594_6108952 | -
Benzaldehyde dehydrogenase | H2O + NAD + p-Tolualdehyde <-> 2 H+ + NADH + Toluate | cytosol | 1.2.1.7 | NZ_CP016211_1_2847143_2848453 | -
Benzyl alcohol dehydrogenase | NAD + 3-methylbenzylalcohol <-> H+ + NADH + m-Tolualdehyde | cytosol | 1.1.1.90 | NZ_CP016211_1_13302385_13303479 | -
rxn03935 | H2O + NADP + m-Tolualdehyde <-> 2 H+ + NADPH + m-toluate | cytosol | 1.2.1.7 | NZ_CP016211_1_15299171_15297720 or NZ_CP016211_1_15517310_15515865 or NZ_CP016211_1_2847143_2848453 or NZ_CP016211_1_3965251_3966504 or NZ_CP016211_1_6107594_6108952 | -
Benzaldehyde dehydrogenase | H2O + NAD + m-Tolualdehyde <-> 2 H+ + NADH + m-toluate | cytosol | 1.2.1.7 | NZ_CP016211_1_2847143_2848453 | -
rxn03650 | NAD + 2-Methylbenzyl alcohol <-> H+ + NADH + o-Tolualdehyde | cytosol | 1.1.1.90 | NZ_CP016211_1_13302385_13303479 | -
rxn03934 | H2O + NADP + o-Tolualdehyde <-> 2 H+ + NADPH + o-Toluate | cytosol | 1.2.1.7 | NZ_CP016211_1_15299171_15297720 or NZ_CP016211_1_15517310_15515865 or NZ_CP016211_1_2847143_2848453 or NZ_CP016211_1_3965251_3966504 or NZ_CP016211_1_6107594_6108952 | -
3-hydroxybenzaldehyde:NADP+ oxidoreductase | H2O + NADP + 3-Hydroxybenzaldehyde <-> 2 H+ + NADPH + 3-Hydroxybenzoate | cytosol | 1.2.1.7 | NZ_CP016211_1_2847143_2848453 | -

Subsystem: 2,5-xylenol and 3,5-xylenol degradation